Glutamate metabolism in Thermanaeromonas toyohensis ToBE
Subsystem of EMBL GEMs Thermanaeromonas toyohensis ToBE, a genome-scale metabolic model of Thermanaeromonas toyohensis ToBE. It holds 3 reactions and 9 genes.
The model file names no subsystems; reactions are grouped by the subsystem or pathway that their identifiers have in BiGG, VMH, KEGG or MetaCyc, so a group may be only a fragment of its pathway.

reaction | equation | compartment | EC | gene rule | PMID
GLNS: Glutamine synthetase | ATP + L-Glutamate + Ammonium => ADP + L-Glutamine + H+ + Phosphate | cytosol | 6.3.1.2 | WP_084666401.1 or WP_084666532.1 or WP_084666712.1 | -
GLUSx: Glutamate synthase  NADH2 | 2-Oxoglutarate + L-Glutamine + H+ + NADH => 2 L-Glutamate + NAD+ | cytosol | 1.4.1.14 | WP_084666713.1 and WP_084666714.1 and WP_084666715.1 and WP_084666716.1 and WP_084666717.1 | -
GLUSy: Glutamate synthase (NADPH) | 2-Oxoglutarate + L-Glutamine + H+ + NADPH => 2 L-Glutamate + NADP+ | cytosol | 1.4.1.13 | WP_084665949.1 and WP_084666714.1 | -

Genes: WP_084666401.1, WP_084666532.1, WP_084666712.1, WP_084666713.1, WP_084666714.1, WP_084666715.1, WP_084666716.1, WP_084666717.1, WP_084665949.1